Galactose metabolism in Limosilactobacillus ingluviei

Class: Carbohydrate metabolism. Proteins placed by automatic annotation (unreviewed entries).

Member: galactokinase (EC 2.7.1.6). Genes: galK (IV41_GL000076, A0A0R2GY22)
  alpha-D-galactose + ATP = alpha-D-galactose 1-phosphate + ADP + H(+) [RHEA:13553]
Member: UDP-glucose--hexose-1-phosphate uridylyltransferase (EC 2.7.7.12). Genes: galT (IV41_GL000077, A0A0R2GXV0)
  alpha-D-galactose 1-phosphate + UDP-alpha-D-glucose = alpha-D-glucose 1-phosphate + UDP-alpha-D-galactose [RHEA:13989]
Member: UDP-glucose 4-epimerase (EC 5.1.3.2). Genes: IV41_GL000250 (A0A0R2GUT9)
  UDP-alpha-D-glucose = UDP-alpha-D-galactose [RHEA:22168]
